Organism: Poecile atricapillus. Proteins placed by automatic annotation (unreviewed entries).

Sub-pathway: pyridoxal 5'-phosphate from pyridoxal
Step 1 of 1: pyridoxal kinase (EC 2.7.1.35). Genes: Pdxk (POEATR_R07368, A0A7K7QP67)
  pyridoxal + ATP = pyridoxal 5'-phosphate + ADP + H(+) [RHEA:10224]
  pyridoxine + ATP = pyridoxine 5'-phosphate + ADP + H(+) [RHEA:25108]
  pyridoxamine + ATP = pyridoxamine 5'-phosphate + ADP + H(+) [RHEA:25104]

Not placed at a step:
Other members. Genes: Pnpo (POEATR_R13414, A0A7K7R5G1)

Pathway: pyridoxal 5'-phosphate salvage (cofactor metabolism) in Poecile atricapillus.
